Pathway: Arginine biosynthesis - Phoxinus phoxinus (Eurasian minnow)
KEGG pathway pphx00220
Organism: Phoxinus phoxinus (Eurasian minnow)
Genes are placed on KEGG's reference pathway by orthology. The organism may not use every step.
Only part of this genome's gene assignments is listed here.
Class: Metabolism > Amino acid metabolism

## Reactions
  L-Citrulline + L-Aspartate => N-(L-Arginino)succinate. ATP + L-Citrulline + L-Aspartate <=> AMP + Diphosphate + N-(L-Arginino)succinate (R01954, EC 6.3.4.5). Catalysed by argininosuccinate synthase: ass1 (306995769).
  L-Glutamine => Carbamoyl phosphate. 2 ATP + L-Glutamine + HCO3- + H2O <=> 2 ADP + Orthophosphate + L-Glutamate + Carbamoyl phosphate (R00575, EC 6.3.5.5). Catalysed by carbamoyl-phosphate synthase / aspartate carbamoyltransferase / dihydroorotase: cad (306983280).
  L-Arginine <=> L-Citrulline. 2 L-Arginine + 4 Oxygen + 3 NADPH + 3 H+ <=> 2 Nitric oxide + 2 L-Citrulline + 3 NADP+ + 4 H2O (R00557, EC 1.14.13.39). Catalysed by nitric-oxide synthase, brain: nos1 (306995056); nitric-oxide synthase, inducible: LOC306995546 (306995546), LOC306995613 (306995613), nos2b (306996696).
  L-Glutamine => Ammonia. L-Glutamine + H2O <=> L-Glutamate + Ammonia (R00256, EC 6.3.5.5). Catalysed by carbamoyl-phosphate synthase / aspartate carbamoyltransferase / dihydroorotase: cad.
